Organism: Mus musculus (translated from human by orthology)
Evidence: text mining, prediction, high-throughput screens or automatic expansion of pathway diagrams; not curated as such by hand

Text-mined or predicted regulation:
Transcription factors without a cited paper, each regulates transcription of [this gene product]: Ar, Ppard [RegNetwork, TRED, DoRothEA confidence D]; Ctcf, Egr1, Gata3 [PAZAR, DoRothEA confidence D]; Tead2, Znf318 [ReMap, DoRothEA confidence D]

Target: Cyp4a32
Identifier: A2A8T1